MIRBASE_MIR8770
Gossypium raimondii, PlantGSEA

Predicted targets of miR8770

Genes (18):
Gorai.013G237100, Gorai.010G228800, Gorai.013G237000, Gorai.008G172000, Gorai.006G218700, Gorai.011G171600, Gorai.002G221500, Gorai.012G174500, Gorai.002G172300, Gorai.008G230000, Gorai.013G233500, Gorai.009G251300, Gorai.010G016100, Gorai.002G018400, Gorai.009G217600, Gorai.006G023300, Gorai.006G022100, Gorai.008G150400
